# Caprolactam degradation - Yersinia rochesterensis
KEGG pathway ykr00930
Organism: Yersinia rochesterensis (Prokaryotes > Bacteria > Enterobacteria > Yersinia)
Projected from a reference pathway through KEGG orthologs, so not all of it need apply to this organism.
Class: Metabolism > Xenobiotics biodegradation and metabolism

## Reactions
- 5-Carboxy-2-pentenoyl-CoA => (3S)-3-Hydroxyadipyl-CoA. 5-Carboxy-2-pentenoyl-CoA + H2O <=> (3S)-3-Hydroxyadipyl-CoA (R06942, EC 4.2.1.17). Catalysed by 3-hydroxyacyl-CoA dehydrogenase / enoyl-CoA hydratase / 3-hydroxybutyryl-CoA epimerase: fadJ (CH54_3859); 3-hydroxyacyl-CoA dehydrogenase / enoyl-CoA hydratase / 3-hydroxybutyryl-CoA epimerase / enoyl-CoA isomerase: fadB (CH54_2852).
- (3S)-3-Hydroxyadipyl-CoA => 3-Oxoadipyl-CoA. (3S)-3-Hydroxyadipyl-CoA + NAD+ <=> 3-Oxoadipyl-CoA + NADH + H+ (R06941, EC 1.1.1.35). Catalysed by 3-hydroxyacyl-CoA dehydrogenase / enoyl-CoA hydratase / 3-hydroxybutyryl-CoA epimerase: fadJ; 3-hydroxyacyl-CoA dehydrogenase / enoyl-CoA hydratase / 3-hydroxybutyryl-CoA epimerase / enoyl-CoA isomerase: fadB.
